# Glutathione metabolism - Candidatus Ishikawaella capsulata
KEGG pathway icp00480
Organism: Candidatus Ishikawaella capsulata (Prokaryotes > Bacteria > Enterobacteria > Ishikawella)
The steps and any description are KEGG's general ones. This genome's genes are matched to them by orthology.
Class: Metabolism > Metabolism of other amino acids

[Glutathione biosynthesis, glutamate => glutathione (module M00118, complete in this genome)]
Step 1: L-Glutamate => gamma-L-Glutamyl-L-cysteine. ATP + L-Glutamate + L-Cysteine <=> ADP + Orthophosphate + gamma-L-Glutamyl-L-cysteine (R00894, EC 6.3.2.2). Catalysed by glutamate---cysteine ligase: gshA (ICMP_552).
Step 2: gamma-L-Glutamyl-L-cysteine => Glutathione. ATP + gamma-L-Glutamyl-L-cysteine + Glycine <=> ADP + Orthophosphate + Glutathione (R00497, EC 6.3.2.3). Catalysed by glutathione synthase: gshB (ICMP_560).

[Further reactions]
- Cys-Gly => Glycine + L-Cysteine. Cys-Gly + H2O <=> L-Cysteine + Glycine (R00899, EC 3.4.11.1). Catalysed by leucyl aminopeptidase: pepA (ICMP_299).
- R-S-Cysteinylglycine => S-Substituted L-cysteine + Glycine. R-S-Cysteinylglycine + H2O <=> S-Substituted L-cysteine + Glycine (R04951, EC 3.4.11.1). Catalysed by leucyl aminopeptidase: pepA.
- NADP+ => NADPH. Isocitrate + NADP+ <=> 2-Oxoglutarate + CO2 + NADPH + H+ (R00267, EC 1.1.1.42). Catalysed by isocitrate dehydrogenase: icd (ICMP_356).
- NADP+ => NADPH. 6-Phospho-D-gluconate + NADP+ <=> D-Ribulose 5-phosphate + CO2 + NADPH + H+ (R01528, EC 1.1.1.44). Catalysed by 6-phosphogluconate dehydrogenase: gnd (ICMP_470).
- NADP+ => NADPH. beta-D-Glucose 6-phosphate + NADP+ <=> D-Glucono-1,5-lactone 6-phosphate + NADPH + H+ (R02736, EC 1.1.1.363, 1.1.1.49). Catalysed by glucose-6-phosphate 1-dehydrogenase: zwf (ICMP_227).

[Modules complete in this genome]
- Glutathione biosynthesis, glutamate => glutathione (M00118)
